Arginine and proline metabolism in Lachnospiraceae nov ERR1203967
Subsystem of AGORA2 Lachnospiraceae nov ERR1203967, a genome-scale metabolic model of Lachnospiraceae nov ERR1203967, version 2.01. It holds 18 reactions and 18 genes.
Reactions are grouped by the subsystem they have in other AGORA2 strains.

1. 5-deoxyadenosine nuclosidase (5DOAN)
   5-Deoxyadenosine + H2O → 5-deoxyribose + Adenine  (cytoplasm)

2. acetylornithine transaminase (ACOTA), EC 2.6.1.11
   N(2)-acetyl-L-ornithine + 2-Oxoglutarate ⇌ 2-acetamido-5-oxopentanoate + L-glutamate  (cytoplasm)
   Genes: ERR1203967.contigs.RAST.CDS.1300
   MetaNetX MNXR30610

3. glutamate 5-kinase (GLU5K), EC 2.7.2.11
   ATP + L-glutamate → ADP + L-Glutamate 5-phosphate  (cytoplasm)
   Genes: ERR1203967.contigs.RAST.CDS.2495
   MetaNetX MNXR32778

4. Glutamate-5-semialdehyde dehydrogenase, reversible (G5SDr), EC 1.2.1.41
   L-Glutamate 5-phosphate + H+ + NADPH ⇌ L-Glutamate 5-semialdehyde + NADP+ + phosphate  (cytoplasm)
   Genes: ERR1203967.contigs.RAST.CDS.2493
   MetaNetX MNXR2454

5. ornithine transacetylase (ORNTAC), EC 2.3.1.35
   N(2)-acetyl-L-ornithine + L-glutamate ⇌ N-acetyl-L-glutamate(2-) + Ornithine  (cytoplasm)
   Genes: ERR1203967.contigs.RAST.CDS.1298
   MetaNetX MNXR32051

6. acetylglutamate kinase (ACGK), EC 2.7.2.8
   N-acetyl-L-glutamate(2-) + ATP → N-acetyl-L-gamma-glutamyl phosphate(3-) + ADP  (cytoplasm)
   Genes: ERR1203967.contigs.RAST.CDS.1299
   MetaNetX MNXR382

7. allophanate hydrolase (ALPHNH), EC 3.5.1.54
   Allophanate + H2O + 3 H+ → 2 CO2 + 2 Ammonium  (cytoplasm)
   Genes: ERR1203967.contigs.RAST.CDS.1691 and ERR1203967.contigs.RAST.CDS.1692
   MetaNetX MNXR81667

8. amidase (AMID), EC 3.5.1.4
   4-Guanidinobutanamide + H2O → 4-Guanidinobutanoate + Ammonium  (cytoplasm)
   Genes: ERR1203967.contigs.RAST.CDS.2951
   MetaNetX MNXR81677

9. amidase (AMID2), EC 3.5.1.4
   H2O + 2-Phenylacetamide → Ammonium + phenylacetate  (cytoplasm)
   Genes: ERR1203967.contigs.RAST.CDS.2951
   MetaNetX MNXR81678

10. amidase (AMID4), EC 3.5.1.4
   Acetamide + H2O → Acetate + Ammonium  (cytoplasm)
   Genes: ERR1203967.contigs.RAST.CDS.2951
   MetaNetX MNXR81680

11. amidase (AMID5), EC 3.5.1.4
   Acrylamide + H2O → acrylate + Ammonium  (cytoplasm)
   Genes: ERR1203967.contigs.RAST.CDS.2951
   MetaNetX MNXR81681

12. arginine decarboxylase (ARGDC), EC 4.1.1.19
   L-arginine + H+ → agmatinium(2+) + CO2  (cytoplasm)
   Genes: ERR1203967.contigs.RAST.CDS.817
   MetaNetX MNXR778

13. Carbamate kinase (CBMK)
   ATP + CO2 + Ammonium → ADP + Carbamoyl phosphate + 2 H+  (cytoplasm)
   Genes: ERR1203967.contigs.RAST.CDS.278

14. L-Erythro-4-Hydroxyglutamate:2-Oxoglutarate Aminotransferase (EHGLAT), EC 2.6.1.1
   2-Oxoglutarate + erythro-4-hydroxy-L-glutamate(1-) → 4-hydroxy-2-oxoglutarate(2-) + L-glutamate  (cytoplasm)
   Genes: ERR1203967.contigs.RAST.CDS.1030 or ERR1203967.contigs.RAST.CDS.866 or ERR1203967.contigs.RAST.CDS.2878 or ERR1203967.contigs.RAST.CDS.3282
   MetaNetX MNXR33771

15. 2-dehydro-3-deoxy-phosphogluconate aldolase (DDPGA), EC 4.1.2.14
   4-hydroxy-2-oxoglutarate(2-) ⇌ glyoxylate + Pyruvate  (cytoplasm)
   Genes: ERR1203967.contigs.RAST.CDS.3135 and ERR1203967.contigs.RAST.CDS.3135
   MetaNetX MNXR1487

16. methylthioadenosine nucleosidase (MTAN), EC 3.2.2.16
   5-Methylthioadenosine + H2O → 5-Methylthio-D-ribose + Adenine  (cytoplasm)
   Genes: (ERR1203967.contigs.RAST.CDS.2295 or ERR1203967.contigs.RAST.CDS.2909) and (ERR1203967.contigs.RAST.CDS.2909 or ERR1203967.contigs.RAST.CDS.2295)
   MetaNetX MNXR3638

17. L-ProlineNADP+ 5-oxidoreductase (P5CRyr), EC 1.5.1.2
   NADP+ + L-proline ⇌ 1-Pyrroline-5-carboxylate + 2 H+ + NADPH  (cytoplasm)
   Genes: ERR1203967.contigs.RAST.CDS.711
   MetaNetX MNXR7299

18. L-ProlineNAD+ 5-Oxidoreductase (PRO1x), EC 1.5.1.2, 1.5.99.8
   NAD+ + L-proline → 1-Pyrroline-5-carboxylate + 2 H+ + NADH  (cytoplasm)
   Genes: ERR1203967.contigs.RAST.CDS.711
   Rhea 14108; KEGG R01248; MetaNetX MNXR102303

Genes: ERR1203967.contigs.RAST.CDS.1299, ERR1203967.contigs.RAST.CDS.1300, ERR1203967.contigs.RAST.CDS.1691, ERR1203967.contigs.RAST.CDS.1692, ERR1203967.contigs.RAST.CDS.2951, ERR1203967.contigs.RAST.CDS.817, ERR1203967.contigs.RAST.CDS.278, ERR1203967.contigs.RAST.CDS.3135, ERR1203967.contigs.RAST.CDS.1030, ERR1203967.contigs.RAST.CDS.866, ERR1203967.contigs.RAST.CDS.2878, ERR1203967.contigs.RAST.CDS.3282, ERR1203967.contigs.RAST.CDS.2493, ERR1203967.contigs.RAST.CDS.2495, ERR1203967.contigs.RAST.CDS.2295, ERR1203967.contigs.RAST.CDS.2909, ERR1203967.contigs.RAST.CDS.1298, ERR1203967.contigs.RAST.CDS.711